Organism: Chlamydomonas reinhardtii
Source: MapMan bin assignment (PLAZA 5.0)

Assembly and maintenance (3):
- CHLRE_04g231222v5 (uncharacterized protein)
- CHLRE_07g339150v5 (uncharacterized protein)
- CHLRE_17g741450v5 (uncharacterized protein)

MapMan bin: Photosynthesis > photophosphorylation > chlororespiration > NADH dehydrogenase-like (NDH) complex
Identifier: 1.1.8.1
Parent bin: Photosynthesis > photophosphorylation > chlororespiration
Child terms with annotated genes: Photosynthesis > photophosphorylation > chlororespiration > NADH dehydrogenase-like (NDH) complex > assembly and maintenance (3)
